AGORA2 Collinsella aerofaciens ERR2230090: Vitamin B2 metabolism
Organism: Collinsella aerofaciens ERR2230090
3 reactions and 2 genes.

1. GTP diphosphokinase (GTPDPK), EC 2.7.6.5
   ATP + GTP -> AMP + Guanosine 3-diphosphate 5-triphosphate + H+  (cytosol)
   Genes: ERR2230090.contigs.RAST.CDS.188
   MetaNetX MNXR69192

2. Riboflavin Kinase (RBFK), EC 2.7.1.26
   ATP + Riboflavin -> ADP + FMN + H+  (cytosol)
   Genes: ERR2230090.contigs.RAST.CDS.1126 and ERR2230090.contigs.RAST.CDS.1126
   KEGG R00549; MetaNetX MNXR103429

3. FMN Adenylyltransferase (FMNAT), EC 2.7.7.2
   ATP + FMN + H+ -> FAD + Diphosphate  (cytosol)
   Genes: ERR2230090.contigs.RAST.CDS.1126 and ERR2230090.contigs.RAST.CDS.1126
   Rhea 17240; KEGG R00161; MetaNetX MNXR95501